Pyridoxine 5'-phosphate biosynthesis in Mycobacterium senuense

Class: Cofactor biosynthesis. Proteins placed by automatic annotation (unreviewed entries).

Sub-pathway: pyridoxine 5'-phosphate from D-erythrose 4-phosphate
Step 3 of 5: phosphoserine transaminase (EC 2.6.1.52). Genes: serC (MSEN_24580, A0A7I9XLZ2)
  4-(phosphooxy)-L-threonine + 2-oxoglutarate = (R)-3-hydroxy-2-oxo-4-phosphooxybutanoate + L-glutamate [RHEA:16573]
  O-phospho-L-serine + 2-oxoglutarate = 3-phosphooxypyruvate + L-glutamate [RHEA:14329]
